Organism: Brassica rapa
Source: MapMan bin assignment (PLAZA 5.0)

Genes assigned to this bin (4):
BraA09t35748Z, BraA03t14543Z, BraA09t38378Z, BraA10t42333Z

MapMan bin: Cell wall organisation > hemicellulose > heteromannan > modification and degradation > mannan O-acetyltransferase (MOAT)
Identifier: 21.2.3.2.1
Parent bin: Cell wall organisation > hemicellulose > heteromannan > modification and degradation
